Galactose metabolism in Palleronia caenipelagi

Class: Carbohydrate metabolism. Proteins placed by automatic annotation (unreviewed entries).

Member: UDP-glucose 4-epimerase (EC 5.1.3.2). Genes: galE (FEV53_01820, A0A547QAB4)
  UDP-alpha-D-glucose = UDP-alpha-D-galactose [RHEA:22168]
